Methionine Metabolism in Halodesulfovibrio marinisediminis DSM 17456
Subsystem of EMBL GEMs Halodesulfovibrio marinisediminis DSM 17456, a genome-scale metabolic model of Halodesulfovibrio marinisediminis DSM 17456. It holds 7 reactions and 7 genes.
The model file names no subsystems; reactions are grouped by the subsystem or pathway that their identifiers have in BiGG, VMH, KEGG or MetaCyc, so a group may be only a fragment of its pathway.

- S-Adenosyl-L-homocysteine + H2O ⇌ Adenosine + L-Homocysteine in the cytosol. Adenosylhomocysteinase (EC 3.3.1.1), encoded by WP_074216049.1.
- 5-Methyltetrahydrofolate + L-Homocysteine → H+ + L-Methionine + 5,6,7,8-Tetrahydrofolate in the cytosol. Methionine synthase (EC 2.1.1.13), encoded by WP_074215529.1 or WP_074217088.1.
- ATP + H2O + L-Methionine → S-Adenosyl-L-methionine + Phosphate + Diphosphate in the cytosol. Methionine adenosyltransferase (EC 2.5.1.6), encoded by WP_074215758.1.
- Hydrogen peroxide + L-Methionine → H2O + L-Methionine Sulfoxide in the cytosol. Methionine oxidation (spontaneous), spontaneous (no gene).
- L-Methionine Sulfoxide + Reduced thioredoxin → H2O + L-Methionine + Oxidized thioredoxin in the cytosol. L-methionine-S-oxide reductase (EC 1.8.4.14), encoded by WP_084539461.1 or (WP_020001787.1 and WP_074215787.1).
- Hydrogen peroxide + L-Methionine → H2O + L-methionine-R-sulfoxide in the cytosol. Methionine oxidation 2 (spontaneous), spontaneous (no gene).
- L-methionine-R-sulfoxide + Reduced thioredoxin → H2O + L-Methionine + Oxidized thioredoxin in the cytosol. L-methionine-R-sulfoxide reductase (EC 1.8.4.14), encoded by WP_084539461.1.